Myo-inositol biosynthesis in Plasmodium coatneyi

Class: Polyol metabolism. Proteins placed by automatic annotation (unreviewed entries).

Sub-pathway: myo-inositol from D-glucose 6-phosphate
Step 1 of 2: inositol-3-phosphate synthase (EC 5.5.1.4). Genes: PCOAH_00030590 (A0A1B1E0N5)
  D-glucose 6-phosphate = 1D-myo-inositol 3-phosphate [RHEA:10716]
